One subsystem of Pnalgiovense (Penicillium-GEMs), a genome-scale metabolic model of Penicillium nalgiovense: 6 reactions and 1 gene.
The model file names no subsystems; reactions are grouped by the subsystem or pathway that their identifiers have in BiGG, VMH, KEGG or MetaCyc, so a group may be only a fragment of its pathway.

1. no name ENZRXN-23715
   linoleyl-[acp] + ATP + L-ornithine → lineolate-L-ornithyl-[acp] + phosphate + ADP + H+  (CCO-CYTOSOL)
   Genes: PENSP3T00000004231

2. exhinocandin synthetase
   ATP + L-threonine + lineolate-L-ornithyl-[acp] → linoleoyl-L-ornithyl-L-threonyl-[acp] + H+ + ADP + phosphate  (CCO-CYTOSOL)
   Genes: PENSP3T00000004231

3. no name ENZRXN-23717
   linoleoyl-L-ornithyl-L-threonyl-[acp] + trans-4-hydroxy-L-proline + ATP → lineolate-L-ornithine-L-threonine-trans-hydroxy-L-prolyl-[acp] + ADP + phosphate + H+  (CCO-CYTOSOL)
   Genes: PENSP3T00000004231

4. no name ENZRXN-23718
   3-hydroxy-L-homotyrosine + ATP + lineolate-L-ornithine-L-threonine-trans-hydroxy-L-prolyl-[acp] → lineolate-L-ornithine-L-threonine-trans-hydroxy-L-proline-3-hydroxy-L-homotyrosyl-[acp] + ADP + phosphate + H+  (CCO-CYTOSOL)
   Genes: PENSP3T00000004231

5. no name ENZRXN-23719
   lineolate-L-ornithine-L-threonine-trans-hydroxy-L-proline-3-hydroxy-L-homotyrosyl-[acp] + ATP + L-threonine → lineolate-L-ornithine-L-threonine-trans-hydroxy-L-proline-3-hydroxy-L-homotyrosine-L-threonyl-[acp] + H+ + phosphate + ADP  (CCO-CYTOSOL)
   Genes: PENSP3T00000004231

6. no name ENZRXN-23720
   ATP + lineolate-L-ornithine-L-threonine-trans-hydroxy-L-proline-3-hydroxy-L-homotyrosine-L-threonyl-[acp] + 4-methyl-3-hydroxy-proline → H+ + ADP + phosphate + lineolate-L-ornithine-L-threonine-trans-hydroxy-L-proline-3-hydroxy-L-homotyrosine-L-threonine-4-methyl-3-hydroxy-prolyl-[acp]  (CCO-CYTOSOL)
   Genes: PENSP3T00000004231

Subsystem: echinocandin B biosynthesis